AMP biosynthesis via de novo pathway in Brumicola pallidula DSM 14239 = ACAM 615

Class: Purine metabolism. Proteins placed by automatic annotation (unreviewed entries).

Sub-pathway: AMP from IMP
Step 1 of 2: adenylosuccinate synthase (EC 6.3.4.4). Genes: purA (GPAL_2232, K6ZJN0)
  IMP + L-aspartate + GTP = N(6)-(1,2-dicarboxyethyl)-AMP + GDP + phosphate + 2 H(+) [RHEA:15753]
Step 2 of 2: adenylosuccinate lyase (EC 4.3.2.2). Genes: purB (GPAL_1456, K6ZHG0)
  N(6)-(1,2-dicarboxyethyl)-AMP = fumarate + AMP [RHEA:16853]
  (2S)-2-[5-amino-1-(5-phospho-beta-D-ribosyl)imidazole-4-carboxamido]succinate = 5-amino-1-(5-phospho-beta-D-ribosyl)imidazole-4-carboxamide + fumarate [RHEA:23920]
